D-ribose degradation in Brevibacillus gelatini

Class: Carbohydrate metabolism. Proteins placed by automatic annotation (unreviewed entries).

Sub-pathway: D-ribose 5-phosphate from beta-D-ribopyranose
Step 2 of 2: ribokinase (EC 2.7.1.15). Genes: rbsK (EDM57_21985, A0A3M8AL90)
  D-ribose + ATP = D-ribose 5-phosphate + ADP + H(+) [RHEA:13697]
